ω-hydroxylation of caprate and laurate

Organism: Sorghum bicolor
Source: SorghumBicolorCyc table of 20230103 (computationally predicted pathway/genome database)

Identifier: PWY-6465
Pathway class: Unusual Fatty Acid Biosynthesis
Evidence in the reference record: computational

Summary (from the reference record of this pathway):
Plant membranes have a large component of fatty acids, which help in controlling the permeability of the membrane to solutes moving in and out of cells. A number of cytochrome P450 enzymes participate in fatty acid biosynthesis. Similar to mammalian fatty acid biosynthetic enzymes, plants also posses ω-fatty acid hydroxylases. In A thaliana, a ω-fatty acid hydroxylase which catalyzes the ω-hydroxylation of saturated and unsaturated fatty acids [PMID 18544608]. Omega fatty acids are postulated to play major roles in plant development and plant defense. In Petunia x hybrida the characterization of diverse fatty acids in the flower development stages and the enzymes catalyzing them indicate a significant role in stigma-pollen recognition [PMID 10664841]. Hydroxylated fatty acids are components of cutin and suberin and play a protective role and deflecting microbial attack.

Reactions in order:
1. lauroyl-CoA + H2O => H+ + laurate + coenzyme A (EC 3.1.2.2; RXN-9627)
   enzyme: palmitoyl-CoA hydrolase, encoded by Sobic.002G128900, Sobic.002G265300, Sobic.006G175900, Sobic.006G175800, Sobic.006G085601, Sobic.007G195300, Sobic.005G232000, Sobic.009G114800, Sobic.003G008200, Sobic.003G008300, Sobic.003G378301
2. laurate + NADH + dioxygen + H+ => 12-hydroxylaurate + NAD+ + H2O (EC 1.14.13; RXN-11336)
   enzyme: laurate ω-hydroxylase, encoded by Sobic.009G019301, Sobic.001G514700
3. decanoyl-CoA + H2O => H+ + decanoate + coenzyme A (EC 3.1.2.2; RXN-9628)
   enzyme: palmitoyl-CoA hydrolase, encoded by Sobic.002G128900, Sobic.002G265300, Sobic.006G175900, Sobic.006G175800, Sobic.006G085601, Sobic.007G195300, Sobic.005G232000, Sobic.009G114800, Sobic.003G008200, Sobic.003G008300, Sobic.003G378301
4. decanoate + NADPH + dioxygen + H+ => 10-hydroxydecanoate + NADP+ + H2O (EC 1.14.13; RXN-11325)
   enzyme: caprate ω-hydroxylase, encoded by Sobic.009G019301

Genes (13): Sobic.002G128900, Sobic.002G265300, Sobic.006G175900, Sobic.006G175800, Sobic.006G085601, Sobic.007G195300, Sobic.005G232000, Sobic.009G114800, Sobic.003G008200, Sobic.003G008300, Sobic.003G378301, Sobic.009G019301, Sobic.001G514700
